NAD biosynthesis in Acidithiobacillus ferrooxidans ATCC 23270

Genome GCF_000021485.1 (Other_Proteobacteria); 6 of 9 orthologous groups present.

- NadB, Aspartate oxidase (COG0029; EC 1.4.3.16): AFE_RS06535 (WP_012536494.1, 529 aa)
- NadA, Quinolinate synthase (COG0379; EC 2.5.1.72): AFE_RS00275 (WP_012535766.1, 365 aa)
- NadC, Nicotinate-nucleotide pyrophosphorylase (COG0157; EC 2.4.2.19): AFE_RS07220 (WP_012607087.1, 284 aa), AFE_RS10175 (WP_012537051.1, 275 aa)
- NadD, Nicotinate mononucleotide adenylyltransferase (COG1057; EC 2.7.7.18): AFE_RS13525 (WP_012537494.1, 218 aa)
- NadE, NAD+ synthase (COG0171; EC 6.3.1.5): AFE_RS02020 (WP_012536132.1, 549 aa)
- PncC, Nicotinamide mononucleotide deamidase (COG1546; EC 3.5.1.42): AFE_RS16900 (WP_012536445.1, 281 aa)
Not found in this genome: PncB (COG1488), NadR (COG1056), NadR3 (COG3172)
